Organism: Haematospirillum jordaniae. Proteins placed by automatic annotation (unreviewed entries).

Sub-pathway: IMP from 5-formamido-1-(5-phospho-D-ribosyl)imidazole-4-carboxamide
Step 1 of 1: IMP cyclohydrolase (EC 3.5.4.10); phosphoribosylaminoimidazolecarboxamide formyltransferase (EC 2.1.2.3). Genes: purH (AY555_03780, A0A143DD34)
  IMP + H2O = 5-formamido-1-(5-phospho-D-ribosyl)imidazole-4-carboxamide [RHEA:18445]
  (6R)-10-formyltetrahydrofolate + 5-amino-1-(5-phospho-beta-D-ribosyl)imidazole-4-carboxamide = 5-formamido-1-(5-phospho-D-ribosyl)imidazole-4-carboxamide + (6S)-5,6,7,8-tetrahydrofolate [RHEA:22192]

Sub-pathway: N(1)-(5-phospho-D-ribosyl)glycinamide from 5-phospho-alpha-D-ribose 1-diphosphate
Step 1 of 2: amidophosphoribosyltransferase (EC 2.4.2.14). Genes: purF (AY555_05805, A0A143DFQ2)
  5-phospho-beta-D-ribosylamine + L-glutamate + diphosphate = 5-phospho-alpha-D-ribose 1-diphosphate + L-glutamine + H2O [RHEA:14905]
Step 2 of 2: phosphoribosylamine--glycine ligase (EC 6.3.4.13). Genes: purD (AY555_05095, A0A143DG87)
  5-phospho-beta-D-ribosylamine + glycine + ATP = N(1)-(5-phospho-beta-D-ribosyl)glycinamide + ADP + phosphate + H(+) [RHEA:17453]

Sub-pathway: N(2)-formyl-N(1)-(5-phospho-D-ribosyl)glycinamide from N(1)-(5-phospho-D-ribosyl)glycinamide (10-formyl THF route)
Step 1 of 1: phosphoribosylglycinamide formyltransferase 1 (EC 2.1.2.2). Genes: purN (AY555_06720, A0A143DDV2)
  N(1)-(5-phospho-beta-D-ribosyl)glycinamide + (6R)-10-formyltetrahydrofolate = N(2)-formyl-N(1)-(5-phospho-beta-D-ribosyl)glycinamide + (6S)-5,6,7,8-tetrahydrofolate + H(+) [RHEA:15053]

Sub-pathway: 5-amino-1-(5-phospho-D-ribosyl)imidazole from N(2)-formyl-N(1)-(5-phospho-D-ribosyl)glycinamide
Step 1 of 2: phosphoribosylformylglycinamidine synthase (EC 6.3.5.3). Genes: purL (AY555_09555, A0A143DF63), purS (AY555_09545, A0A143DGF8)
  N(2)-formyl-N(1)-(5-phospho-beta-D-ribosyl)glycinamide + L-glutamine + ATP + H2O = 2-formamido-N(1)-(5-O-phospho-beta-D-ribosyl)acetamidine + L-glutamate + ADP + phosphate + H(+) [RHEA:17129]
Step 1 of 2: phosphoribosylformylglycinamidine synthase (EC 6.3.5.3); glutaminase (EC 3.5.1.2). Genes: purQ (AY555_09550, A0A143DF65)
  N(2)-formyl-N(1)-(5-phospho-beta-D-ribosyl)glycinamide + L-glutamine + ATP + H2O = 2-formamido-N(1)-(5-O-phospho-beta-D-ribosyl)acetamidine + L-glutamate + ADP + phosphate + H(+) [RHEA:17129]
  L-glutamine + H2O = L-glutamate + NH4(+) [RHEA:15889]
Step 2 of 2: phosphoribosylformylglycinamidine cyclo-ligase (EC 6.3.3.1). Genes: purM (AY555_06715, A0A143DFQ7)
  2-formamido-N(1)-(5-O-phospho-beta-D-ribosyl)acetamidine + ATP = 5-amino-1-(5-phospho-beta-D-ribosyl)imidazole + ADP + phosphate + H(+) [RHEA:23032]

Sub-pathway: 5-amino-1-(5-phospho-D-ribosyl)imidazole-4-carboxylate from 5-amino-1-(5-phospho-D-ribosyl)imidazole (N5-CAIR route)
Step 1 of 2: 5-(carboxyamino)imidazole ribonucleotide synthase (EC 6.3.4.18). Genes: purK (AY555_07665, A0A143DE84)
  5-amino-1-(5-phospho-beta-D-ribosyl)imidazole + hydrogencarbonate + ATP = 5-carboxyamino-1-(5-phospho-D-ribosyl)imidazole + ADP + phosphate + 2 H(+) [RHEA:19317]
Step 2 of 2: 5-(carboxyamino)imidazole ribonucleotide mutase (EC 5.4.99.18). Genes: purE (AY555_07670, A0A143DFL3)
  5-carboxyamino-1-(5-phospho-D-ribosyl)imidazole + H(+) = 5-amino-1-(5-phospho-D-ribosyl)imidazole-4-carboxylate [RHEA:13193]

Sub-pathway: 5-amino-1-(5-phospho-D-ribosyl)imidazole-4-carboxamide from 5-amino-1-(5-phospho-D-ribosyl)imidazole-4-carboxylate
Step 1 of 2: phosphoribosylaminoimidazolesuccinocarboxamide synthase (EC 6.3.2.6). Genes: purC (AY555_09540, A0A143DF58)
  5-amino-1-(5-phospho-D-ribosyl)imidazole-4-carboxylate + L-aspartate + ATP = (2S)-2-[5-amino-1-(5-phospho-beta-D-ribosyl)imidazole-4-carboxamido]succinate + ADP + phosphate + 2 H(+) [RHEA:22628]
Step 2 of 2: adenylosuccinate lyase (EC 4.3.2.2). Genes: AY555_09530 (A0A143DF72)
  N(6)-(1,2-dicarboxyethyl)-AMP = fumarate + AMP [RHEA:16853]
  (2S)-2-[5-amino-1-(5-phospho-beta-D-ribosyl)imidazole-4-carboxamido]succinate = 5-amino-1-(5-phospho-beta-D-ribosyl)imidazole-4-carboxamide + fumarate [RHEA:23920]

Sub-pathway: formate from 10-formyl-5,6,7,8-tetrahydrofolate
Step 1 of 1: formyltetrahydrofolate deformylase (EC 3.5.1.10). Genes: purU (AY555_05070, A0A143DG72)
  (6R)-10-formyltetrahydrofolate + H2O = (6S)-5,6,7,8-tetrahydrofolate + formate + H(+) [RHEA:19833]

Pathway: IMP biosynthesis via de novo pathway (purine metabolism) in Haematospirillum jordaniae.
